Organism: Hordeum vulgare
Source: MapMan bin assignment (PLAZA 5.0)

Protein (2):
Horvu_MOREX_2H01G716500 Horvu_MOREX_1H01G282300

Protein (1):
Horvu_MOREX_1H01G076600

Protein (2):
Horvu_MOREX_2H01G219900, Horvu_MOREX_2H01G574800

MapMan bin: Cytoskeleton organisation > microtubular network > microtubule dynamics > microtubule (MT) plus-end-tracking
Identifier: 20.1.5.1
Parent bin: Cytoskeleton organisation > microtubular network > microtubule dynamics
Child terms with annotated genes: Cytoskeleton organisation > microtubular network > microtubule dynamics > microtubule (MT) plus-end-tracking > MT plus-end-tracking protein (EB1) (2); Cytoskeleton organisation > microtubular network > microtubule dynamics > microtubule (MT) plus-end-tracking > MT plus-end-tracking protein (GPT) (1); Cytoskeleton organisation > microtubular network > microtubule dynamics > microtubule (MT) plus-end-tracking > MT plus-end-tracking protein (SPR1) (2)
